PHAs Metabolism in Pelagibaca abyssi JLT2014
Subsystem of EMBL GEMs Pelagibaca abyssi JLT2014, a genome-scale metabolic model of Pelagibaca abyssi JLT2014. It holds 24 reactions and 2 genes.
The model file names no subsystems; reactions are grouped by the subsystem or pathway that their identifiers have in BiGG, VMH, KEGG or MetaCyc, so a group may be only a fragment of its pathway.

1. 3 Hydroxyacyl ACPCoA Transacylase
   (R)-3-Hydroxydecanoyl-[acyl-carrier protein] + Coenzyme A <-> Acyl carrier protein + (R)-Hydroxydecanoyl-CoA  (cytosol)

2. 3 Hydroxyacyl ACPCoA Transacylase
   (R)-3-Hydroxydodecanoyl-[acyl-carrier protein] + Coenzyme A <-> Acyl carrier protein + (R)-3-Hydroxydodecanoyl-CoA  (cytosol)

3. 3 Hydroxyacyl ACPCoA Transacylase
   (R)-3-Hydroxytetradecanoyl-[acyl-carrier protein] + Coenzyme A <-> Acyl carrier protein + (R)-3-hydroxytetradecanoyl-coa  (cytosol)

4. 3 Hydroxyacyl ACPCoA Transacylase
   (R)-3-Hydroxyhexanoyl-[acyl-carrier protein] + Coenzyme A <-> Acyl carrier protein + (R)-Hydroxyhexanoyl-CoA  (cytosol)

5. 3 Hydroxyacyl ACPCoA Transacylase
   (R)-3-Hydroxyoctanoyl-[acyl-carrier protein] + Coenzyme A <-> Acyl carrier protein + (R)-Hydroxyoctanoyl-CoA  (cytosol)

6. PHAPC80
   (R)-Hydroxyoctanoyl-CoA + Medium-chain length Polyhydroxyalkanoate growing. -> Coenzyme A + C8:0-Medium-chain length Polyhydroxyalkanoate.  (cytosol)
   Genes: WP_076696153.1

7. DPHAPC80
   Coenzyme A + C8:0-Medium-chain length Polyhydroxyalkanoate. -> (R)-Hydroxyoctanoyl-CoA + Medium-chain length Polyhydroxyalkanoate growing.  (cytosol)

8. 3R  3 Hydroxyacyl CoANADP oxidoreductase, EC 1.1.1.36
   3-Oxooctanoyl-CoA + H+ + Nicotinamide adenine dinucleotide phosphate - reduced <-> Nicotinamide adenine dinucleotide phosphate + (R)-Hydroxyoctanoyl-CoA  (cytosol)
   Genes: WP_076704200.1

9. PHAPC100
   (R)-Hydroxydecanoyl-CoA + Medium-chain length Polyhydroxyalkanoate growing. -> Coenzyme A + C10:0-Medium-chain length Polyhydroxyalkanoate.  (cytosol)
   Genes: WP_076696153.1

10. DPHAPC100
   Coenzyme A + C10:0-Medium-chain length Polyhydroxyalkanoate. -> (R)-Hydroxydecanoyl-CoA + Medium-chain length Polyhydroxyalkanoate growing.  (cytosol)

11. 3R  3 Hydroxyacyl CoANADP oxidoreductase, EC 1.1.1.36
   3-Oxodecanoyl-CoA + H+ + Nicotinamide adenine dinucleotide phosphate - reduced <-> Nicotinamide adenine dinucleotide phosphate + (R)-Hydroxydecanoyl-CoA  (cytosol)
   Genes: WP_076704200.1

12. PHAPC120
   (R)-3-Hydroxydodecanoyl-CoA + Medium-chain length Polyhydroxyalkanoate growing. -> Coenzyme A + C12:0-Medium-chain length Polyhydroxyalkanoate.  (cytosol)
   Genes: WP_076696153.1

13. DPHAPC120
   Coenzyme A + C12:0-Medium-chain length Polyhydroxyalkanoate. -> (R)-3-Hydroxydodecanoyl-CoA + Medium-chain length Polyhydroxyalkanoate growing.  (cytosol)

14. R  Hydroxyacyl CoANADP oxidoreductase
   3-Oxododecanoyl-CoA + H+ + Nicotinamide adenine dinucleotide phosphate - reduced <-> Nicotinamide adenine dinucleotide phosphate + (R)-3-Hydroxydodecanoyl-CoA  (cytosol)
   Genes: WP_076704200.1

15. PHAPC121
   (R)-Hydroxydodecanoyl-5-en-CoA + Medium-chain length Polyhydroxyalkanoate growing. -> Coenzyme A + C12:1-Medium-chain length Polyhydroxyalkanoate.  (cytosol)
   Genes: WP_076696153.1

16. DPHAPC121
   Coenzyme A + C12:1-Medium-chain length Polyhydroxyalkanoate. -> (R)-Hydroxydodecanoyl-5-en-CoA + Medium-chain length Polyhydroxyalkanoate growing.  (cytosol)

17. PHAPC140
   (R)-3-hydroxytetradecanoyl-coa + Medium-chain length Polyhydroxyalkanoate growing. -> Coenzyme A + C14:0-Medium-chain length Polyhydroxyalkanoate.  (cytosol)
   Genes: WP_076696153.1

18. DPHAPC140
   Coenzyme A + C14:0-Medium-chain length Polyhydroxyalkanoate. -> (R)-3-hydroxytetradecanoyl-coa + Medium-chain length Polyhydroxyalkanoate growing.  (cytosol)

19. 3R  3 Hydroxyacyl CoANADP oxidoreductase, EC 1.1.1.36
   3-Oxotetradecanoyl-CoA + H+ + Nicotinamide adenine dinucleotide phosphate - reduced <-> Nicotinamide adenine dinucleotide phosphate + (R)-3-hydroxytetradecanoyl-coa  (cytosol)
   Genes: WP_076704200.1

20. PHAPC141
   (R)-3-hydroxy-cis-myristol-7-eoyl-CoA + Medium-chain length Polyhydroxyalkanoate growing. -> Coenzyme A + C14:1-Medium-chain length Polyhydroxyalkanoate.  (cytosol)
   Genes: WP_076696153.1

21. DPHAPC141
   Coenzyme A + C14:1-Medium-chain length Polyhydroxyalkanoate. -> (R)-3-hydroxy-cis-myristol-7-eoyl-CoA + Medium-chain length Polyhydroxyalkanoate growing.  (cytosol)

22. PHAPC60
   (R)-Hydroxyhexanoyl-CoA + Medium-chain length Polyhydroxyalkanoate growing. -> Coenzyme A + C6:0-Medium-chain length Polyhydroxyalkanoate  (cytosol)
   Genes: WP_076696153.1

23. DPHAPC60
   Coenzyme A + C6:0-Medium-chain length Polyhydroxyalkanoate -> (R)-Hydroxyhexanoyl-CoA + Medium-chain length Polyhydroxyalkanoate growing.  (cytosol)

24. 3R  3 Hydroxyacyl CoANADP oxidoreductase, EC 1.1.1.36
   3-Oxohexanoyl-CoA + H+ + Nicotinamide adenine dinucleotide phosphate - reduced <-> Nicotinamide adenine dinucleotide phosphate + (R)-Hydroxyhexanoyl-CoA  (cytosol)
   Genes: WP_076704200.1